Lipoprotein biosynthesis (diacylglyceryl transfer) in Roseovarius marisflavi

Class: Protein modification. Proteins placed by automatic annotation (unreviewed entries).

Member: phosphatidylglycerol--prolipoprotein diacylglyceryl transferase (EC 2.5.1.145). Genes: lgt (SAMN05444414_11242, A0A1M7A4J0)
  L-cysteinyl-[prolipoprotein] + a 1,2-diacyl-sn-glycero-3-phospho-(1'-sn-glycerol) = an S-1,2-diacyl-sn-glyceryl-L-cysteinyl-[prolipoprotein] + sn-glycerol 1-phosphate + H(+) [RHEA:56712]
